Organism: Methylomonas methanica MC09. Proteins placed by automatic annotation (unreviewed entries).

Member: chorismate lyase (EC 4.1.3.40). Genes: ubiC (Metme_1572, G0A0Q7)
  chorismate = 4-hydroxybenzoate + pyruvate [RHEA:16505]
Member: 4-hydroxybenzoate polyprenyltransferase (EC 2.5.1.39). Genes: ubiA (Metme_0205, F9ZYV8)
  all-trans-octaprenyl diphosphate + 4-hydroxybenzoate = 4-hydroxy-3-(all-trans-octaprenyl)benzoate + diphosphate [RHEA:27782]
Member: 2-methoxy-6-polyprenyl-1,4-benzoquinol methylase (EC 2.1.1.201); demethylmenaquinone methyltransferase (EC 2.1.1.163). Genes: ubiE (Metme_0893, G0A6N0)
  a 2-methoxy-6-(all-trans-polyprenyl)benzene-1,4-diol + S-adenosyl-L-methionine = a 5-methoxy-2-methyl-3-(all-trans-polyprenyl)benzene-1,4-diol + S-adenosyl-L-homocysteine + H(+) [RHEA:28286]
  a 2-demethylmenaquinol + S-adenosyl-L-methionine = a menaquinol + S-adenosyl-L-homocysteine + H(+) [RHEA:42640]
Member: 4-hydroxy-3-polyprenylbenzoate decarboxylase (EC 4.1.1.98). Genes: ubiD (Metme_4119, G0A152)
  a 4-hydroxy-3-(all-trans-polyprenyl)benzoate + H(+) = a 2-(all-trans-polyprenyl)phenol + CO2 [RHEA:41680]
Member: 3-demethylubiquinol 3-O-methyltransferase (EC 2.1.1.64); 2-polyprenyl-6-hydroxyphenol methylase (EC 2.1.1.222). Genes: ubiG (Metme_2962, G0A1V9)
  a 3-demethylubiquinol + S-adenosyl-L-methionine = a ubiquinol + S-adenosyl-L-homocysteine + H(+) [RHEA:44380]
  a 3-(all-trans-polyprenyl)benzene-1,2-diol + S-adenosyl-L-methionine = a 2-methoxy-6-(all-trans-polyprenyl)phenol + S-adenosyl-L-homocysteine + H(+) [RHEA:31411]
Other members. Genes: ubiK (Metme_0288, F9ZZS8), Metme_1631 (G0A0W5), Metme_0780 (G0A5U2), ubiJ (Metme_0894, G0A6N1), ubiB (Metme_0895, G0A6N2)

Pathway: ubiquinone biosynthesis (cofactor biosynthesis) in Methylomonas methanica MC09.
